Pathway: Histidine metabolism - Glaciihabitans sp. INWT7
KEGG pathway gln00340
Organism: Glaciihabitans sp. INWT7 (Prokaryotes > Bacteria > Actinomycetota > Glaciihabitans)
Derived from the reference map by orthology, which does not show that the pathway is active here.
Class: Metabolism > Amino acid metabolism

Histidine biosynthesis, PRPP => histidine (module M00026, complete in this genome)
Step 1: 5-Phospho-alpha-D-ribose 1-diphosphate <=> 1-(5-Phospho-D-ribosyl)-ATP. 1-(5-Phospho-D-ribosyl)-ATP + Diphosphate <=> ATP + 5-Phospho-alpha-D-ribose 1-diphosphate (R01071, EC 2.4.2.17). Catalysed by ATP phosphoribosyltransferase: F1C58_08085.
Step 2: 1-(5-Phospho-D-ribosyl)-ATP => Phosphoribosyl-AMP. 1-(5-Phospho-D-ribosyl)-ATP + H2O <=> Phosphoribosyl-AMP + Diphosphate (R04035, EC 3.6.1.31). Catalysed by phosphoribosyl-ATP pyrophosphohydrolase: F1C58_08090.
Step 3: Phosphoribosyl-AMP => 5-(5-Phospho-D-ribosylaminoformimino)-1-(5-phosphoribosyl)-imidazole-4-carboxamide. Phosphoribosyl-AMP + H2O <=> 5-(5-Phospho-D-ribosylaminoformimino)-1-(5-phosphoribosyl)-imidazole-4-carboxamide (R04037, EC 3.5.4.19). Catalysed by phosphoribosyl-AMP cyclohydrolase: hisI (F1C58_08075).
Step 4: 5-(5-Phospho-D-ribosylaminoformimino)-1-(5-phosphoribosyl)-imidazole-4-carboxamide <=> N-(5'-Phospho-D-1'-ribulosylformimino)-5-amino-1-(5''-phospho-D-ribosyl)-4-imidazolecarboxamide (R04640, EC 5.3.1.16). Catalysed by phosphoribosyl isomerase A: priA (F1C58_06350).
Step 5: N-(5'-Phospho-D-1'-ribulosylformimino)-5-amino-1-(5''-phospho-D-ribosyl)-4-imidazolecarboxamide => D-erythro-1-(Imidazol-4-yl)glycerol 3-phosphate. N-(5'-Phospho-D-1'-ribulosylformimino)-5-amino-1-(5''-phospho-D-ribosyl)-4-imidazolecarboxamide + L-Glutamine <=> D-erythro-1-(Imidazol-4-yl)glycerol 3-phosphate + 1-(5'-Phosphoribosyl)-5-amino-4-imidazolecarboxamide + L-Glutamate (R04558, EC 4.3.2.10). Catalysed by imidazole glycerol-phosphate synthase subunit HisF: hisF (F1C58_08080); imidazole glycerol-phosphate synthase subunit HisH: hisH (F1C58_06345).
Step 6: D-erythro-1-(Imidazol-4-yl)glycerol 3-phosphate => 3-(Imidazol-4-yl)-2-oxopropyl phosphate. D-erythro-1-(Imidazol-4-yl)glycerol 3-phosphate <=> 3-(Imidazol-4-yl)-2-oxopropyl phosphate + H2O (R03457, EC 4.2.1.19). Catalysed by imidazoleglycerol-phosphate dehydratase: hisB (F1C58_06340).
Step 7: 3-(Imidazol-4-yl)-2-oxopropyl phosphate <=> L-Histidinol phosphate. L-Histidinol phosphate + 2-Oxoglutarate <=> 3-(Imidazol-4-yl)-2-oxopropyl phosphate + L-Glutamate (R03243, EC 2.6.1.9). Catalysed by histidinol-phosphate aminotransferase: F1C58_06335, F1C58_15930.
Step 8: L-Histidinol phosphate => L-Histidinol. L-Histidinol phosphate + H2O <=> L-Histidinol + Orthophosphate (R03013, EC 3.1.3.15). Catalysed by histidinol-phosphatase: F1C58_05015.
Step 9: L-Histidinol => L-Histidinal. L-Histidinol + NAD+ <=> L-Histidinal + NADH + H+ (R03012, EC 1.1.1.23). Catalysed by histidinol dehydrogenase: hisD (F1C58_06775).
Step 10: L-Histidinal => L-Histidine. L-Histidinal + H2O + NAD+ <=> L-Histidine + NADH + H+ (R01163, EC 1.1.1.23). Catalysed by histidinol dehydrogenase: hisD.

Histidine degradation, histidine => N-formiminoglutamate => glutamate (module M00045, partly present)
Step 1: L-Histidine => Urocanate. L-Histidine <=> Urocanate + Ammonia (R01168, EC 4.3.1.3). Catalysed by histidine ammonia-lyase: hutH (F1C58_06880).
Step 2: Urocanate => 4-Imidazolone-5-propanoate. 4-Imidazolone-5-propanoate <=> Urocanate + H2O (R02914, EC 4.2.1.49). Catalysed by urocanate hydratase: F1C58_06875.
Step 3: 4-Imidazolone-5-propanoate => N-Formimino-L-glutamate. 4-Imidazolone-5-propanoate + H2O <=> N-Formimino-L-glutamate (R02288, EC 3.5.2.7). Catalysed by imidazolonepropionase: F1C58_06865.
Step 4: N-Formimino-L-glutamate => N-Formyl-L-glutamate. Reaction R02286. No gene is listed for this step.
Step 5: N-Formyl-L-glutamate => L-Glutamate. Reaction R00525. No gene is listed for this step.

Further reactions
- Imidazole-4-acetaldehyde => Imidazole-4-acetate. Imidazole-4-acetaldehyde + NAD+ + H2O <=> Imidazole-4-acetate + NADH + H+ (R04065, EC 1.2.1.3). Catalysed by aldehyde dehydrogenase (NAD+): F1C58_05855.

Modules complete in this genome
- Histidine biosynthesis, PRPP => histidine (M00026)
